One subsystem of EMBL GEMs Burkholderia ubonensis MSMB22, a genome-scale metabolic model of Burkholderia ubonensis MSMB22: 43 reactions and 44 genes.
The model file names no subsystems; reactions are grouped by the subsystem or pathway that their identifiers have in BiGG, VMH, KEGG or MetaCyc, so a group may be only a fragment of its pathway.

reaction | equation | compartment | EC | gene rule | PMID
Acetylornithine deacetylase | N2-Acetyl-L-ornithine + H2O => Acetate + Ornithine | cytosol | 3.5.1.16 | WP_042584251.1 | -
Ornithine carbamoyltransferase | Carbamoyl phosphate + Ornithine <=> L-Citrulline + H+ + Phosphate | cytosol | 2.1.3.3 | WP_042586150.1 or WP_045563883.1 | -
Argininosuccinate synthase | L-Aspartate + ATP + L-Citrulline => AMP + N(omega)-(L-Arginino)succinate + H+ + Diphosphate | cytosol | 6.3.4.5 | WP_010095404.1 | -
Argininosuccinate lyase | N(omega)-(L-Arginino)succinate <=> L-Arginine + Fumarate | cytosol | 4.3.2.1 | WP_010095404.1 or WP_045567343.1 | -
Arginine decarboxylase | L-Arginine + H+ => Agmatine + CO2 | cytosol | 4.1.1.19 | WP_042586066.1 | -
Agmatinase | Agmatine + H2O => Putrescine + Urea | cytosol | 3.5.3.11 | WP_045566364.1 | -
Putrescine Transaminase | 2-Oxoglutarate + Putrescine => 4-Aminobutanal + L-Glutamate | cytosol | 2.6.1.82 | - | -
Aminobutyraldehyde dehydrogenase | 4-Aminobutanal + H2O + NAD+ => 4-Aminobutanoate + 2 H+ + NADH | cytosol | 1.2.1.3 | WP_045565157.1 or WP_045565954.1 | -
4-aminobutyrate transaminase | 4-Aminobutanoate + 2-Oxoglutarate => L-Glutamate + Succinic semialdehyde | cytosol | 2.6.1.19 | WP_045564150.1 or WP_045565315.1 | -
N-acetylglutamate synthase | Acetyl-CoA + L-Glutamate => N-Acetyl-L-glutamate + CoA + H+ | cytosol | 2.3.1.1 | WP_042584402.1 or WP_045566719.1 | -
Acetylglutamate kinase | N-Acetyl-L-glutamate + ATP => N-Acetyl-L-glutamyl 5-phosphate + ADP | cytosol | 2.7.2.8 | WP_010090348.1 | -
N-acetyl-g-glutamyl-phosphate reductase | N-Acetyl-L-glutamate 5-semialdehyde + NADP+ + Phosphate <=> N-Acetyl-L-glutamyl 5-phosphate + H+ + NADPH | cytosol | 1.2.1.38 | WP_010092972.1 | -
Acetylornithine transaminase | N2-Acetyl-L-ornithine + 2-Oxoglutarate <=> N-Acetyl-L-glutamate 5-semialdehyde + L-Glutamate | cytosol | 2.6.1.11 | WP_042586110.1 or WP_045566401.1 | -
N-acetylornithine deacetylase | N-Acetyl-L-glutamate 5-semialdehyde + H2O => Acetate + L-Glutamate 5-semialdehyde | cytosol | - | WP_042584251.1 | -
L-glutamate 5-semialdehyde dehydratase (spontaneous) | L-Glutamate 5-semialdehyde => 1-Pyrroline-5-carboxylate + H+ + H2O | cytosol | - | none (spontaneous) | -
1-pyrroline-5-carboxylate dehydrogenase | 1-Pyrroline-5-carboxylate + 2 H2O + NAD+ => L-Glutamate + H+ + NADH | cytosol | 1.5.1.12 | WP_045566904.1 | -
Glutamate 5-kinase | ATP + L-Glutamate => ADP + L-Glutamate 5-phosphate | cytosol | 2.7.2.11 | WP_010091264.1 | -
Glutamate-5-semialdehyde dehydrogenase | L-Glutamate 5-phosphate + H+ + NADPH => L-Glutamate 5-semialdehyde + NADP+ + Phosphate | cytosol | 1.2.1.41 | WP_045567855.1 | -
2-keto-4-methylthiobutyrate transamination | L-Glutamate + 2-keto-4-methylthiobutyrate => 2-Oxoglutarate + L-Methionine | cytosol | 2.6.1.5, 2.6.1.57 | WP_045564802.1 or WP_045564917.1 or WP_045567430.1 | -
Ornithine transaminase | 2-Oxoglutarate + Ornithine => L-Glutamate + L-Glutamate 5-semialdehyde | cytosol | 2.6.1.13 | WP_042586110.1 | -
Succinylornithine transaminase | 2-Oxoglutarate + N2-Succinyl-L-ornithine => L-Glutamate + N2-Succinyl-L-glutamate 5-semialdehyde | cytosol | 2.6.1.81 | WP_045566401.1 | -
Succinylglutamic semialdehyde dehydrogenase | H2O + NAD+ + N2-Succinyl-L-glutamate 5-semialdehyde => 2 H+ + NADH + N2-Succinyl-L-glutamate | cytosol | 1.2.1.71 | WP_045566399.1 | -
Succinylglutamate desuccinylase | H2O + N2-Succinyl-L-glutamate => L-Glutamate + Succinate | cytosol | 3.5.1.96 | WP_045566398.1 | -
Pyrroline-5-carboxylate reductase | 1-Pyrroline-5-carboxylate + 2 H+ + NADPH => NADP+ + L-Proline | cytosol | 1.5.1.2 | WP_045566640.1 | -
Proline dehydrogenase | FAD + L-Proline => 1-Pyrroline-5-carboxylate + FADH2 + H+ | cytosol | 1.5.99.8 | WP_045566904.1 | -
Succinate-semialdehyde dehydrogenase (NAD) | H2O + NAD+ + Succinic semialdehyde => 2 H+ + NADH + Succinate | cytosol | 1.2.1.24 | WP_045564048.1 or WP_045567907.1 | -
Succinate-semialdehyde dehydrogenase (NADP) | H2O + NADP+ + Succinic semialdehyde => 2 H+ + NADPH + Succinate | cytosol | 1.2.1.79 | WP_045564048.1 or WP_045564988.1 or WP_045565711.1 or WP_045567907.1 | -
Spermidine synthase | S-Adenosylmethioninamine + Putrescine => 5-Methylthioadenosine + H+ + Spermidine | cytosol | 2.5.1.16 | WP_042584502.1 | -
Methylthioadenosine nucleosidase | 5-Methylthioadenosine + H2O => 5-Methylthio-D-ribose + Adenine | cytosol | 3.2.2.9 | WP_045566245.1 | -
5-methylthioribose kinase | 5-Methylthio-D-ribose + ATP => ADP + H+ + 5-Methylthio-5-deoxy-D-ribose 1-phosphate | cytosol | 2.7.1.100 | - | -
5-methylthioribose-1-phosphate isomerase | 5-Methylthio-5-deoxy-D-ribose 1-phosphate <=> 5-Methylthio-5-deoxy-D-ribulose 1-phosphate | cytosol | 5.3.1.23 | - | -
5-Methylthio-5-deoxy-D-ribulose 1-phosphate dehydratase | 5-Methylthio-5-deoxy-D-ribulose 1-phosphate => H2O + 2,3-diketo-5-methylthio-1-phosphopentane | cytosol | 4.2.1.109 | - | -
2 3 diketo 5 methylthio 1 phosphopentane degradation reaction | 3 H2O + 2,3-diketo-5-methylthio-1-phosphopentane => Formate + 6 H+ + Phosphate + 2-keto-4-methylthiobutyrate | cytosol | - | - | -
L Arginine pyruvate transaminase | L-Arginine + Pyruvate <=> L-Alanine + 2-Oxoarginine | cytosol | 2.6.1.84 | WP_045566226.1 | -
Oxoarginine decarboxylase | H+ + 2-Oxoarginine => CO2 + 4-Guanidinobutanal | cytosol | 4.1.1.75 | - | -
4 Guanidinobutanoate | H2O + NAD+ + 4-Guanidinobutanal => 2 H+ + NADH + 4 Guanidinobutanoate | cytosol | 1.2.1.54 | WP_045567054.1 | -
4-Guanidinobutanoate amidinohydrolase | H2O + 4 Guanidinobutanoate => 4-Aminobutanoate + Urea | cytosol | 3.5.3.7 | WP_045563993.1 | -
Arginine succinyltransferase | L-Arginine + Succinyl-CoA => CoA + H+ + N2-Succinyl-L-arginine | cytosol | 2.3.1.109 | WP_045566400.1 | -
Succinylarginine dihydrolase | 2 H+ + 2 H2O + N2-Succinyl-L-arginine => CO2 + 2 Ammonium + N2-Succinyl-L-ornithine | cytosol | 3.5.3.23 | WP_042583517.1 or WP_045566401.1 | -
Ornithine cyclodeaminase | Ornithine => Ammonium + L-Proline | cytosol | 4.3.1.12 | WP_045564022.1 or WP_045564388.1 | -
Adenosylmethionine decarboxylase | S-Adenosyl-L-methionine + H+ => S-Adenosylmethioninamine + CO2 | cytosol | 4.1.1.50 | - | -
Aminopeptidase (pro-gly) | H2O + L-Prolinylglycine => Glycine + L-Proline | cytosol | - | WP_045566484.1 or WP_045567324.1 | -
Carbamoyl-phosphate synthase (glutamine-hydrolysing) | 2 ATP + L-Glutamine + H2O + Bicarbonate => 2 ADP + Carbamoyl phosphate + L-Glutamate + 2 H+ + Phosphate | cytosol | 6.3.5.5 | WP_010089460.1 or WP_010092675.1 or WP_045566338.1 or (WP_010092675.1 and WP_045566338.1) | -

Genes: WP_045564150.1, WP_045565315.1, WP_045565157.1, WP_045565954.1, WP_010090348.1, WP_042584402.1, WP_045566719.1, WP_042584251.1, WP_042586110.1, WP_045566401.1, WP_045566364.1, WP_010092972.1, WP_045566484.1, WP_045567324.1, WP_042586066.1, WP_010095404.1, WP_045567343.1, WP_045566226.1, WP_045566400.1, WP_010089460.1, WP_010092675.1, WP_045566338.1, WP_045567855.1, WP_045567054.1, WP_010091264.1, WP_045563993.1, WP_045566245.1, WP_042586150.1, WP_045563883.1, WP_045564022.1, WP_045564388.1, WP_045566904.1, WP_045566640.1, WP_042583517.1, WP_045566398.1, WP_045566399.1, WP_042584502.1, WP_045564048.1, WP_045567907.1, WP_045564988.1, WP_045565711.1, WP_045564802.1, WP_045564917.1, WP_045567430.1

Subsystem: Arginine and proline metabolism